MapMan bin: RNA biosynthesis > RNA polymerase II-dependent transcription > transcription termination > R-loop removal > type-1A topoisomerase (TOP3b)
Species: Lotus japonicus
Database: MapMan bin assignment (MapMan store resource 543)
Identifier: 15.3.6.2.3
Parent bin: RNA biosynthesis > RNA polymerase II-dependent transcription > transcription termination > R-loop removal

Genes assigned to this bin (1):
- lotjagi6g1v0103100
